One subsystem of EMBL GEMs Anaerophaga thermohalophila DSM 12881, a genome-scale metabolic model of Anaerophaga thermohalophila DSM 12881: 4 reactions and 3 genes.
The model file names no subsystems; reactions are grouped by the subsystem or pathway that their identifiers have in BiGG, VMH, KEGG or MetaCyc, so a group may be only a fragment of its pathway.

1. Hydroxyacylglutathione hydrolase, EC 3.1.2.6
   H2O + (R)-S-Lactoylglutathione → Reduced glutathione + H+ + D-Lactate  (cytosol)
   Genes: WP_010424693.1

2. Lacaldehyde reductase (R-propane-1,2-diol forming), EC 1.1.1.77
   H+ + D-Lactaldehyde + Nicotinamide adenine dinucleotide - reduced ⇌ (R)-Propane-1,2-diol + Nicotinamide adenine dinucleotide  (cytosol)

3. Methylglyoxal synthase, EC 4.2.3.3
   Dihydroxyacetone phosphate → Methylglyoxal + Phosphate  (cytosol)
   Genes: WP_010420818.1 (can also be spontaneous)

4. Aldose reductase (methylglyoxal), EC 1.1.1.-
   H+ + Methylglyoxal + Nicotinamide adenine dinucleotide phosphate - reduced → Acetol + Nicotinamide adenine dinucleotide phosphate  (cytosol)
   Genes: WP_010415959.1

Subsystem: Methylglyoxal Metabolism